Organism: Chromochloris zofingiensis
Source: CzofingiensisCyc enzyme list, placed on PMN pathways by enzyme name (computationally predicted pathway/genome database)

Reaction steps:
1. chlorophyllide b + phytyl diphosphate + 2 H+ => chlorophyll b + diphosphate (EC 2.5.1.62)
   no enzyme is linked to this step in the database
   follows step 7
2. chlorophyll b + NAD(P)H => 71-hydroxychlorophyll a + NAD(P)+ (EC 1.1.1.294)
   enzyme: chlorophyll b reductase, encoded by Cz11g28040, Cz08g00200, Cz09g17200
3. 71-hydroxychlorophyll a + 2 reduced ferredoxin [iron-sulfur] cluster + 2 H+ => chlorophyll a + 2 oxidized ferredoxin [iron-sulfur] cluster + H2O (EC 1.17.7.2)
   enzyme: 71-hydroxychlorophyll a reductase, encoded by UNPLg00540
4. chlorophyll a + diphosphate => chlorophyllide a + phytyl diphosphate + H+ (EC 2.5.1.62)
   enzyme: chlorophyll synthetase, encoded by Cz08g28070
5. chlorophyllide a + dioxygen + NADPH + H+ => 71-hydroxychlorophyllide a + H2O + NADP+ (EC 1.13.12.14)
   enzyme: Chlorophyllide a oxygenase, encoded by Cz10g28270
6. 71-hydroxychlorophyllide a + dioxygen + NADPH + H+ => 71-dihydroxychlorophyllide a + H2O + NADP+ (EC 1.13.12.14)
   enzyme: 71-hydroxychlorophyllide a monooxygenase, encoded by Cz10g28270
7. 71-dihydroxychlorophyllide a => chlorophyllide b + H2O (spontaneous)

Genes (6): Cz11g28040, Cz08g00200, Cz09g17200, UNPLg00540, Cz08g28070, Cz10g28270

Pathway name: chlorophyll cycle

Identifier: PWY-5068
Synonyms: chlorophyll b biosynthesis
Pathway class: Chlorophyll a Biosynthesis
Linked pathways: chlorophyll a -> chlorophyll a degradation I; phytyl diphosphate -> phytyl diphosphate biosynthesis; chlorophyllide a -> 3,8-divinyl-chlorophyllide a biosynthesis I (aerobic, light-dependent)
Evidence in the reference record: computational
References: PMID 9770552

Summary (from the reference record of this pathway):
General Information: Chlorophyll a (Chla) and chlorophyll b (Chlb) are the light harvesting pigments that function to capture photons and transfer them to the reaction centers. Chla and Chlb share the same structure except for the side chain at C-7 which is a methyl group in Chla and a formyl group in Chlb. Whereas the biosynthesis of Chla has been widely reported (see chlorophyll a biosynthesis I and chlorophyll a biosynthesis II), that of Chlb has been more elusive. Although it has long been known that Chla appears before Chlb when chlorophyll synthesis begins, little was known of the formation of the formyl group of Chlb. The discovery of the chlorophyllide a oxidase (CAO) showed that this enzyme was sufficient for the transition of a- to b-type chlorophyll pigments [PMID 10758481, 10468639]. The subsequent reduction of Chlb, back to Chla (and its hydrolysis to chlorophyllide a) suggested the existence of a cyclic pathway for chlorophylls interconversion [PMID 8576141, 16228557].
